A KEGG organism pathway
Organism: Massilia sp. WG5 (Prokaryotes > Bacteria > Betaproteobacteria > Massilia)
Projected from a reference pathway through KEGG orthologs, so not all of it need apply to this organism.

[Genes]
  AM586_12140: DNA repair protein [K10979]
  ligD (AM586_12130): ATP-dependent DNA ligase [K01971; EC 6.5.1.1]

The pathway described above: Non-homologous end-joining - Massilia sp. WG5
KEGG pathway masw03450
Class: Genetic Information Processing > Replication and repair
